Oxidoreductases: acting on a sulfur group of donors (EC 1.8) in the metabolic network rhea_DROME of Drosophila melanogaster (Fruit fly)

- sulfite oxidase: sulfate + H2O2 <=> sulfite + O2 + H2O [generic compartment 1]. Genes: shop. EC 1.8.3.1
- peptide-methionine (S)-S-oxide reductase: [thioredoxin]-dithiol + L-methionyl-(S)-S-oxide-[protein] <=> [thioredoxin]-disulfide + L-methionyl-[protein] + H2O [generic compartment 1]. Genes: MsrA. EC 1.8.4.11
- sulfiredoxin: [protein]-disulfide + S-hydroxy-L-cysteinyl-[peroxiredoxin] + ADP + phosphate <=> [protein]-dithiol + ATP + S-hydroxy-S-oxy-L-cysteinyl-[peroxiredoxin] [generic compartment 1]. Genes: Srx. EC 1.8.98.2
- peptide-methionine (S)-S-oxide reductase: [thioredoxin]-dithiol + L-methionine (S)-S-oxide <=> [thioredoxin]-disulfide + L-methionine + H2O [generic compartment 1]. Genes: MsrA. EC 1.8.4.11
- thioredoxin-disulfide reductase (NADPH): [thioredoxin]-dithiol + NADP(+) <=> [thioredoxin]-disulfide + NADPH [generic compartment 1]. Genes: SelT or Trxr1 or Trxr2. EC 1.8.1.9
- peptide-methionine (R)-S-oxide reductase: [thioredoxin]-dithiol + L-methionyl-(R)-S-oxide-[protein] <=> [thioredoxin]-disulfide + L-methionyl-[protein] + H2O [generic compartment 1]. Genes: SelR. EC 1.8.4.12
